Organism: Streptomyces armeniacus. Proteins placed by automatic annotation (unreviewed entries).

Sub-pathway: GMP from XMP (L-Gln route)
Step 1 of 1: GMP synthase (glutamine-hydrolyzing) (EC 6.3.5.2). Genes: guaA (DVA86_30225, A0A345Y1K6)
  XMP + L-glutamine + ATP + H2O = GMP + L-glutamate + AMP + diphosphate + 2 H(+) [RHEA:11680]

Pathway: GMP biosynthesis (purine metabolism) in Streptomyces armeniacus.
